# Plant hormone signal transduction - Apium graveolens (celery)
KEGG pathway agrv04075
Organism: Apium graveolens (celery) (Eukaryotes > Plants > Eudicots > Parsley family)
Derived from the reference map by orthology, which does not show that the pathway is active here.
Only part of this genome's gene assignments is listed here.
Class: Environmental Information Processing > Signal transduction

Interactions and regulation (reference wiring, genes placed by orthology):
* Indole-3-acetate is linked to 141721350 [AFB2_3] and 141677060 [TMK]/141688951 [TMK] (relation type not given).
* 141721350 [AFB2_3] inhibits 141688859 [IAA]/141701890 [IAA] by ubiquitination.
* 141688859 [IAA]/141701890 [IAA] dissociates from 141683991 [ARF]/141696639 [ARF].
* 141683991 [ARF]/141696639 [ARF] induces expression of 141688859 [IAA]/141701890 [IAA], 141721617 [GH3] and 141666999 [SAUR] group (141666999 [SAUR], 141673961 [SAUR], 141682510 [SAUR], 141683620 [SAUR], 141684560 [SAUR], 141684593 [SAUR], 141684767 [SAUR], 141686124 [SAUR], 141704323 [SAUR], 141707688 [SAUR], 141713942 [SAUR]).
* 141677060 [TMK]/141688951 [TMK] activates 141688859 [IAA]/141701890 [IAA] and 141684015 [MKK4_5] by phosphorylation.
* 141677060 [TMK]/141688951 [TMK] inhibits 141690188 [PP2C] by phosphorylation.
* 141684015 [MKK4_5] activates 141707334 [MPK3]/141677066 [MPK6] by phosphorylation.
* 141717206 [AHP] activates 141671781 [ARR-B]/141677286 [ARR-B]/141686955 [ARR-B] by phosphorylation.
* 141711415 [GID2] inhibits 141663859 [DELLA] group (141663859 [DELLA], 141674529 [DELLA], 141702596 [DELLA], 141712703 [DELLA]) by ubiquitination.
* 141663859 [DELLA] group dissociates from 141717746 [PIF]/141723596 [PIF]/141665372 [PIF3].
* Abscisate is linked to 141670894 [PYL]/141678304 [PYL] (relation type not given).
* 141670894 [PYL]/141678304 [PYL] inhibits 141690188 [PP2C].
* 141690188 [PP2C] inhibits 141664393 [SNRK2]/141689901 [SNRK2] by dephosphorylation.
* 141664393 [SNRK2]/141689901 [SNRK2] activates 141665127 [ABF] group (141665127 [ABF], 141679269 [ABF], 141693605 [ABF], 141707777 [ABF], 141710821 [ABF], 141710960 [ABF]).
* 141720565 [CTR1] indirectly inhibits 141684015 [MKK4_5].
* 141684015 [MKK4_5] activates 141677066 [MPK6] by phosphorylation.

Genes:
* 141677060: receptor protein kinase TMK1-like [K00924; EC 2.7.11.1]
* 141688951: receptor protein kinase TMK1-like [K00924; EC 2.7.11.1]
* 141670533: glutamine synthetase cytosolic isozyme [K01915; EC 6.3.1.2]
* 141718308: putative calcium-binding protein CML46 [K02183]
* 141665372: phytochrome-interacting factor 3 [K12126]
* 141684015: mitogen-activated protein kinase kinase 4/5 [K13413; EC 2.7.12.2]
* 141668720: transcription factor TGA2-like [K14431]
* 141683200: transcription factor TGA2.2-like [K14431]
* 141689228: transcription factor TGA9-like isoform X1 [K14431]
* 141706719: bZIP transcription factor TGA10-like isoform X1 [K14431]
* 141665127: protein ABSCISIC ACID-INSENSITIVE 5-like [K14432]
* 141679269: protein ABSCISIC ACID-INSENSITIVE 5-like [K14432]
* 141693605: protein ABSCISIC ACID-INSENSITIVE 5-like isoform X1 [K14432]
* 141707777: ABSCISIC ACID-INSENSITIVE 5-like protein 7 [K14432]
* 141710821: bZIP transcription factor 27-like [K14432]
* 141710960: bZIP transcription factor 27-like [K14432]
* 141688859: auxin-induced protein 22E-like [K14484]
* 141701890: auxin-responsive protein IAA26-like isoform X1 [K14484]
* 141683991: auxin response factor 5 [K14486]
* 141696639: auxin response factor 18-like [K14486]
* 141721617: indole-3-acetic acid-amido synthetase GH3.6-like [K14487]
* 141666999: auxin-induced protein 6B-like [K14488]
* 141673961: auxin-induced protein 15A-like [K14488]
* 141682510: auxin-induced protein 6B-like [K14488]
* 141683620: auxin-induced protein 6B-like [K14488]
* 141684560: protein SMALL AUXIN UP-REGULATED RNA 12-like [K14488]
* 141684593: auxin-induced protein 6B-like [K14488]
* 141684767: auxin-induced protein 6B-like [K14488]
* 141686124: auxin-induced protein X10A-like [K14488]
* 141704323: auxin-induced protein 6B-like [K14488]
* 141707688: auxin-responsive protein SAUR72-like [K14488]
* 141713942: auxin-induced protein 15A [K14488]
* 141717206: histidine-containing phosphotransfer protein 1-like [K14490]
* 141671781: two-component response regulator ORR26 [K14491]
* 141677286: two-component response regulator ARR2-like isoform X1 [K14491]
* 141686955: two-component response regulator ARR2-like isoform X1 [K14491]
* 141663859: DELLA protein GAI1-like [K14494]
* 141674529: DELLA protein GAI1-like [K14494]
* 141702596: protein SLENDER RICE1-LIKE 1-like [K14494]
* 141712703: DELLA protein GAI-like [K14494]
* 141711415: F-box protein GID2 [K14495]
* 141670894: abscisic acid receptor PYL2-like [K14496]
* 141678304: abscisic acid receptor PYR1 [K14496]
* 141690188: putative protein phosphatase 2C 6 [K14497; EC 3.1.3.16]
* 141664393: serine/threonine-protein kinase SAPK3-like [K14498; EC 2.7.11.1]
* 141689901: serine/threonine-protein kinase SRK2B-like isoform X1 [K14498; EC 2.7.11.1]
* 141683495: serine/threonine-protein kinase BSK7-like [K14500; EC 2.7.11.1]
* 141698542: serine/threonine-protein kinase BSK2-like [K14500; EC 2.7.11.1]
* 141701616: serine/threonine-protein kinase BSK1-like [K14500; EC 2.7.11.1]
* 141708776: xyloglucan:xyloglucosyl transferase TCH4 [K14504; EC 2.4.1.207]
* 141667552: cyclin-D3-1-like [K14505]
* 141711417: cyclin-D3-3-like [K14505]
* 141668106: jasmonoyl--L-amino acid synthetase JAR4-like [K14506; EC 6.3.2.52]
* 141720565: serine/threonine-protein kinase CTR1 [K14510; EC 2.7.11.1]
* 141677066: mitogen-activated protein kinase 6 [K14512; EC 2.7.11.24]
* 141660343: protein ETHYLENE INSENSITIVE 3-like [K14514]
* 141717746: transcription factor PIF7-like [K16189]
* 141723596: transcription factor PIF7-like isoform X1 [K16189]
* 141707334: mitogen-activated protein kinase 3-like [K20536; EC 2.7.11.24]
* 141678821: phytosulfokine receptor 1-like [K27625; EC 2.7.11.1, 4.6.1.2]
* 141721350: protein auxin signaling F-box 2/3 [K27740]
